Organism: Nitrospirillum iridis. Proteins placed by automatic annotation (unreviewed entries).

Sub-pathway: L-serine from 3-phospho-D-glycerate
Step 1 of 3: phosphoglycerate dehydrogenase (EC 1.1.1.95); 2-oxoglutarate reductase (EC 1.1.1.399). Genes: FHS74_000487 (A0A7X0AWH1)
  (2R)-3-phosphoglycerate + NAD(+) = 3-phosphooxypyruvate + NADH + H(+) [RHEA:12641]
  (R)-2-hydroxyglutarate + NAD(+) = 2-oxoglutarate + NADH + H(+) [RHEA:49612]
Step 2 of 3: phosphoserine transaminase (EC 2.6.1.52). Genes: FHS74_000486 (A0A7X0ATT0), FHS74_005127 (A0A7X0B376)
  O-phospho-L-serine + 2-oxoglutarate = 3-phosphooxypyruvate + L-glutamate [RHEA:14329]
Step 3 of 3: phosphoserine phosphatase (EC 3.1.3.3). Genes: FHS74_004590 (A0A7X0B1F9)
  O-phospho-L-serine + H2O = L-serine + phosphate [RHEA:21208]
  O-phospho-D-serine + H2O = D-serine + phosphate [RHEA:24873]

Pathway: L-serine biosynthesis (amino-acid biosynthesis) in Nitrospirillum iridis.
